# Arginine and proline metabolism - Mycobacteroides sp. PCS013
KEGG pathway myy00330
Organism: Mycobacteroides sp. PCS013
The steps and any description are KEGG's general ones. This genome's genes are matched to them by orthology.
Only part of this genome's gene assignments is listed here.
Class: Metabolism > Amino acid metabolism

[Reactions]
* L-Glutamate => L-Glutamyl 5-phosphate. ATP + L-Glutamate <=> ADP + L-Glutamyl 5-phosphate (R00239, EC 2.7.2.11). Catalysed by glutamate 5-kinase: proB (RHO23_04020).
* L-Arginine => L-Ornithine. L-Arginine + 2 H2O <=> L-Ornithine + CO2 + 2 Ammonia (R13308, EC 3.5.3.27). Catalysed by arginine dihydrolase: ddaH (RHO23_15660).
